A KEGG organism pathway
Organism: Acinetobacter baumannii MDR-TJ (Prokaryotes > Bacteria > other Gammaproteobacteria > Acinetobacter)
Projected from a reference pathway through KEGG orthologs, so not all of it need apply to this organism.

[Reaction sequence 1 (genes listed for only part of it)]
1) GTP => 2,5-Diamino-6-(5-phospho-D-ribosylamino)pyrimidin-4(3H)-one. GTP + 4 H2O <=> Formate + 2,5-Diamino-6-(5-phospho-D-ribosylamino)pyrimidin-4(3H)-one + 2 Orthophosphate (R00425, EC 3.5.4.25). Catalysed by GTP cyclohydrolase II: ABTJ_00384; 3,4-dihydroxy 2-butanone 4-phosphate synthase / GTP cyclohydrolase II: ABTJ_00091.
2) 2,5-Diamino-6-(5-phospho-D-ribosylamino)pyrimidin-4(3H)-one => 5-Amino-6-(5'-phosphoribosylamino)uracil. 2,5-Diamino-6-(5-phospho-D-ribosylamino)pyrimidin-4(3H)-one + H2O <=> 5-Amino-6-(5'-phosphoribosylamino)uracil + Ammonia (R03459, EC 3.5.4.26). Catalysed by diaminohydroxyphosphoribosylaminopyrimidine deaminase / 5-amino-6-(5-phosphoribosylamino)uracil reductase: ABTJ_03551.
3) 5-Amino-6-(5'-phosphoribosylamino)uracil => 5-Amino-6-(5'-phospho-D-ribitylamino)uracil. 5-Amino-6-(5'-phospho-D-ribitylamino)uracil + NADP+ <=> 5-Amino-6-(5'-phosphoribosylamino)uracil + NADPH + H+ (R03458, EC 1.1.1.193). Catalysed by diaminohydroxyphosphoribosylaminopyrimidine deaminase / 5-amino-6-(5-phosphoribosylamino)uracil reductase: ABTJ_03551.
4) 5-Amino-6-(5'-phospho-D-ribitylamino)uracil => 5-Amino-6-(1-D-ribitylamino)uracil. Reaction R07280. No gene is listed for this step.
5) New starting compound: D-Ribulose 5-phosphate => L-3,4-Dihydroxybutan-2-one 4-phosphate. D-Ribulose 5-phosphate <=> L-3,4-Dihydroxybutan-2-one 4-phosphate + Formate (R07281, EC 4.1.99.12). Catalysed by 3,4-dihydroxy 2-butanone 4-phosphate synthase: ABTJ_02990; 3,4-dihydroxy 2-butanone 4-phosphate synthase / GTP cyclohydrolase II: ABTJ_00091.
6) 5-Amino-6-(1-D-ribitylamino)uracil + L-3,4-Dihydroxybutan-2-one 4-phosphate => 6,7-Dimethyl-8-(D-ribityl)lumazine. 5-Amino-6-(1-D-ribitylamino)uracil + L-3,4-Dihydroxybutan-2-one 4-phosphate <=> 6,7-Dimethyl-8-(D-ribityl)lumazine + 2 H2O + Orthophosphate (R04457, EC 2.5.1.78). Catalysed by 6,7-dimethyl-8-ribityllumazine synthase: ABTJ_00090.
7) 6,7-Dimethyl-8-(D-ribityl)lumazine => Riboflavin. 2 6,7-Dimethyl-8-(D-ribityl)lumazine <=> Riboflavin + 5-Amino-6-(1-D-ribitylamino)uracil (R00066, EC 2.5.1.9). Catalysed by riboflavin synthase: ABTJ_03549.
8) Riboflavin => FMN. ATP + Riboflavin <=> ADP + FMN (R00549, EC 2.7.1.26). Catalysed by riboflavin kinase / FMN adenylyltransferase: ABTJ_03792.
9) FMN => FAD. ATP + FMN <=> Diphosphate + FAD (R00161, EC 2.7.7.2). Catalysed by riboflavin kinase / FMN adenylyltransferase: ABTJ_03792.

[Further reactions]
FMN => Reduced FMN. Reduced FMN + NAD+ <=> FMN + NADH + H+ (R05705, EC 1.5.1.36). Catalysed by flavin-dependent trigonelline monooxygenase, reductase component: ABTJ_02346; 4-hydroxyphenylacetate 3-hydroxylase, reductase component: ABTJ_01740.
FMN => Reduced FMN. Reduced FMN + NADP+ <=> FMN + NADPH + H+ (R05706, EC 1.5.1.38). Catalysed by FMN reductase: ABTJ_00181.
Riboflavin => Reduced riboflavin. Reduced riboflavin + NAD+ <=> Riboflavin + NADH + H+ (R09750, EC 1.5.1.36). Catalysed by 4-hydroxyphenylacetate 3-hydroxylase, reductase component: ABTJ_01740.
FAD => FADH2. FADH2 + NAD+ <=> FAD + NADH + H+ (R09748, EC 1.5.1.36). Catalysed by flavin-dependent trigonelline monooxygenase, reductase component: ABTJ_02346; 4-hydroxyphenylacetate 3-hydroxylase, reductase component: ABTJ_01740.
Dimethylallyl diphosphate => Dimethylallyl phosphate. Dimethylallyl diphosphate + H2O <=> Dimethylallyl phosphate + Orthophosphate (R12896, EC 3.6.1.-). Catalysed by ADP-ribose diphosphatase: ABTJ_03524.
Prenol => Dimethylallyl phosphate. Prenol + ATP <=> Dimethylallyl phosphate + ADP (R12897, EC 2.7.1.-). Catalysed by hydroxyethylthiazole kinase: ABTJ_01449.

Name of this pathway: Riboflavin metabolism - Acinetobacter baumannii MDR-TJ
KEGG pathway abr00740
Class: Metabolism > Metabolism of cofactors and vitamins
